Glyoxylate cycle in Comamonas piscis

Class: Carbohydrate metabolism. Proteins placed by automatic annotation (unreviewed entries).

Sub-pathway: (S)-malate from isocitrate
Step 2 of 2: malate synthase (EC 2.3.3.9). Genes: glcB (HS961_23310, A0A7G5ENE6)
  glyoxylate + acetyl-CoA + H2O = (S)-malate + CoA + H(+) [RHEA:18181]
